Organism: Paragonimus westermani. Proteins placed by automatic annotation (unreviewed entries).

Other members. Genes: DEA37_0000563 (A0A5J4NPB6)

Pathway: tetrahydrobiopterin biosynthesis (cofactor biosynthesis) in Paragonimus westermani.
